Organism: Chlamydomonas reinhardtii
Source: ChlamyCyc 9.0 (computationally predicted pathway/genome database)

Reaction steps:
1. citrate + coenzyme A + ATP => oxaloacetate + acetyl-CoA + phosphate + ADP (EC 2.3.3.8)
   enzyme: ATP-citrate synthase, encoded by Cre05.g241850, Cre02.g088600; evidence: computational
2. coenzyme A + a [pyruvate dehydrogenase E2 protein] N6-S-acetyldihydrolipoyl-L-lysine => acetyl-CoA + a [pyruvate dehydrogenase E2 protein] N6-dihydrolipoyl-L-lysine (EC 2.3.1.12)
   enzyme: lipoate acetyltransferase, encoded by Cre03.g158900, Cre06.g278227, Cre06.g252550, Cre09.g386735; evidence: computational
   follows step 4
3. a [pyruvate dehydrogenase E2 protein] N6-dihydrolipoyl-L-lysine + NAD+ => a [pyruvate dehydrogenase E2 protein] N6-lipoyl-L-lysine + NADH + H+ (EC 1.8.1.4)
   no enzyme is linked to this step in the database
4. pyruvate + a [pyruvate dehydrogenase E2 protein] N6-lipoyl-L-lysine + H+ => a [pyruvate dehydrogenase E2 protein] N6-S-acetyldihydrolipoyl-L-lysine + CO2 (EC 1.2.4.1)
   enzyme: pyruvate:[dihydrolipoyllysine-residue acetyltransferase]-lipoyllysine 2-oxidoreductase, encoded by Cre16.g677026, Cre02.g099850, Cre07.g337650, Cre03.g194200; evidence: computational

Genes (12): Cre05.g241850, Cre02.g088600, Cre03.g158900, Cre06.g278227, Cre06.g252550, Cre09.g386735, Cre16.g677026, Cre02.g099850, Cre07.g337650, Cre03.g194200, Cre18.g749847, Cre01.g016514

Pathway name: superpathway of acetyl-CoA biosynthesis

Identifier: PWY-5173
Pathway class: Acetyl-CoA Biosynthesis
Sub-pathways: acetyl-CoA biosynthesis III (from citrate); pyruvate decarboxylation to acetyl CoA
Linked pathways: pyruvate -> Calvin-Benson-Bassham cycle -> glycolysis IV (plant cytosol)
Evidence: curator inference

Summary:
Supporting evidence for this pathway in Chlamydomonas reinhardtii: This pathway is on the list of Ubiquitous Plant Pathways (UPP) that was generated for the COMET project, which includes pathways that are thought to be present in all or most land plants. All UPP pathways are automatically imported into databases regardless of Pathologic predictions.

Summary from MetaCyc:

Acetyl-CoA is a central metabolite that plays important roles in many aspects of metabolism. In plant cells, there are at least four distinct acetyl-CoA pools in different subcellular compartments, the cytosol, the mitochondrion, the plastid, and the microbody. Each pool is used in the biosynthesis of distinct metabolites in the corresponding subcellular location. The cytosolic acetyl-CoAs are substrates for the synthesis of many secondary metabolites including flavonoids and terpenoids, and very long chain fatty acids which are themselves substrates for storage lipids and cuticle waxes. The mitochondrial acetyl-CoAs feed into the TCA cycle for the generation of energy and reducing power. The plastid acetyl-CoAs serve as precursors of de novo fatty acid biosynthesis. In the glyoxysome, acetyl-CoAs generated from the breakdown of storage lipids are converted to carbohydrates via the glyoxylate cycle and gluconeogenesis. 

Research advances in the recent years have addressed questions concerning where the individual acetyl-CoA pools are made from, especially for the mitochondrial, plastid and cytosolic pools. In the mitochondrion and plastid, acetyl-CoA is derived from pyruvate by pyruvate dehydrogenase complex composed of three enzyme activities, pyruvate dehydrogenase, dihydrolipoyl acetyltransferase, and dihydrolipoyl dehydrogenase. Pyruvate is generated from glycolysis in the cytosol which then enters the mitochondrion. In the plastid, pyruvate is generated from the Calvin cycle. Plants have two forms of pyruvate dehydrogenase complex, one in the plastid and the other in the mitochondrion. The two complexes differ in many aspects of enzyme characteristics and regulations. In the cytosol, acetyl-CoA is generated from citrate, which itself is derived from the TCA cycle and exported out of the mitochondrion. The conversion of citrate to acetyl-CoA is catalyzed by citrate-ATP lyase. This enzyme activity has only been detected in plants and vertebrates.
